# Carbohydrate metabolism > oligosaccharide metabolism > raffinose alpha-galactosidase

Organism: Secale cereale
Source: MapMan bin assignment (PLAZA 5.0)

Genes assigned to this bin (1):
- GWHGASIY013763

Identifier: 3.4.4
Parent bin: Carbohydrate metabolism > oligosaccharide metabolism
